EMBL GEMs Fictibacillus macauensis ZFHKF 1: Nitrogen metabolism
Organism: Fictibacillus macauensis ZFHKF 1
4 reactions and 1 gene.
The model file names no subsystems; reactions are grouped by the subsystem or pathway that their identifiers have in BiGG, VMH, KEGG or MetaCyc, so a group may be only a fragment of its pathway.

- Nicotinamide adenine dinucleotide - reduced + 2 Nitric oxide + 2 O2 => H+ + Nicotinamide adenine dinucleotide + 2 Nitrate in the cytosol. Nitric oxide dioxygenase (EC 1.14.12.17), encoded by WP_083842052.1.
- Nicotinamide adenine dinucleotide phosphate - reduced + 2 Nitric oxide + 2 O2 => H+ + Nicotinamide adenine dinucleotide phosphate + 2 Nitrate in the cytosol. Nitric oxide dioxygenase (EC 1.14.12.17), encoded by WP_083842052.1.
- 3 Ubiquinol-8 [cytosol] + 2 H+ [periplasm] + Nitrite [periplasm] => 3 Ubiquinone-8 [cytosol] + 2 H2O [periplasm] + Ammonium [periplasm]. Nitrite Reductase (Ubiquinole-8, periplasm), no gene assigned.
- 3 Menaquinol 8 [cytosol] + 2 H+ [periplasm] + Nitrite [periplasm] => 3 Menaquinone 8 [cytosol] + 2 H2O [periplasm] + Ammonium [periplasm]. Nitrite Reductase (Menaquinole-8, periplasm), no gene assigned.